Chromatin organisation > post-translational histone modification > histone lysine methylation > JmjC group histone demethylase activities > histone demethylase (PKDM11)
Lolium perenne, MapMan bin assignment (PLAZA 5.0)

Identifier: 12.3.3.8.7
Parent bin: Chromatin organisation > post-translational histone modification > histone lysine methylation > JmjC group histone demethylase activities

Genes assigned to this bin (1):
- V3.Lp_chr3_0G11866
